Lipid metabolism > galactolipid and sulfolipid biosynthesis
Cardamine hirsuta, MapMan bin assignment (PLAZA 5.0)

Identifier: 5.3
Parent bin: Lipid metabolism
Child terms with annotated genes: Lipid metabolism > galactolipid and sulfolipid biosynthesis > phosphatidate phosphatase (2); Lipid metabolism > galactolipid and sulfolipid biosynthesis > monogalactosyldiacylglycerol synthase (MGD) (3); Lipid metabolism > galactolipid and sulfolipid biosynthesis > digalactosyldiacylglycerol synthase (DGD) (2); Lipid metabolism > galactolipid and sulfolipid biosynthesis > galactolipid galactosyltransferase (SFR2) (1); Lipid metabolism > galactolipid and sulfolipid biosynthesis > plastidial UDP-glucose pyrophosphorylase (1); Lipid metabolism > galactolipid and sulfolipid biosynthesis > UDP-sulfoquinovose synthase (1); Lipid metabolism > galactolipid and sulfolipid biosynthesis > UDP-sulfoquinovose:DAG sulfoquinovosyltransferase (1)

Lipid metabolism > galactolipid and sulfolipid biosynthesis > phosphatidate phosphatase (2):
- CARHR181270
- CARHR083970

Lipid metabolism > galactolipid and sulfolipid biosynthesis > monogalactosyldiacylglycerol synthase (MGD) (3):
CARHR192390, CARHR104980, CARHR239680

Lipid metabolism > galactolipid and sulfolipid biosynthesis > digalactosyldiacylglycerol synthase (DGD) (2):
CARHR086220 CARHR248720

Lipid metabolism > galactolipid and sulfolipid biosynthesis > galactolipid galactosyltransferase (SFR2) (1):
CARHR081060

Lipid metabolism > galactolipid and sulfolipid biosynthesis > plastidial UDP-glucose pyrophosphorylase (1):
- CARHR166110

Lipid metabolism > galactolipid and sulfolipid biosynthesis > UDP-sulfoquinovose synthase (1):
- CARHR241040

Lipid metabolism > galactolipid and sulfolipid biosynthesis > UDP-sulfoquinovose:DAG sulfoquinovosyltransferase (1):
CARHR211550
